Subunit: INSRR
Organism: Homo sapiens

Predicted complexes listed under this subunit:
- INSRR, DEFB116 [hu.MAP3]
- INSRR, DEFB116, HS6ST3 [hu.MAP3]